Organism: Lotus japonicus
Source: MapMan bin assignment (PLAZA 5.0)

Cellulose (61):
Lj1g0018474 Lj1g0015117 Lj6g0019315 Lj3g0013780 Lj6g0012862 Lj1g0002249 Lj6g0005953 Lj5g0013805 Lj4g0018991 Lj6g0026811 Lj3g0008984 Lj3g0024430 Lj6g0005473 Lj5g0024914 Lj1g0016674 Lj3g0006306 Lj6g0008237 Lj4g0022382 Lj2g0012714 Lj5g0015495 Lj5g0000299 Lj4g0021578 Lj6g0026167 Lj1g0020913 Lj3g0009245
Lj4g0014998 Lj1g0027448 Lj3g0012169 Lj2g0024823 Lj2g0007205 Lj1g0026176 Lj4g0012791 Lj2g0008767 Lj2g0019526 Lj5g0024099 Lj1g0010499 Lj1g0013220 Lj1g0026302 Lj4g0005410 Lj4g0012523 Lj4g0015171 Lj3g0004843 Lj6g0001764 Lj1g0011823 Lj4g0022101 Lj6g0003918 Lj1g0012930 Lj3g0019822 Lj3g0001305 Lj1g0001796
Lj3g0022442 Lj1g0011062 Lj1g0007334 Lj1g0017312 Lj6g0001896 Lj6g0011580 Lj6g0018174 Lj2g0009421 Lj4g0005276 Lj1g0009054 Lj4g0000822

Casparian strip formation (13):
Lj1g0014890 Lj1g0015829 Lj2g0008772 Lj3g0004713 Lj3g0015694 Lj3g0019633 Lj3g0019840 Lj4g0008326 Lj4g0012153 Lj4g0022407 Lj5g0005620 Lj5g0019772 Lj5g0026925

Hemicellulose (137):
Lj1g0000017, Lj1g0000395, Lj1g0000954, Lj1g0001028, Lj1g0001583, Lj1g0002025, Lj1g0003182, Lj1g0003390, Lj1g0004373, Lj1g0004435, Lj1g0004490, Lj1g0005386, Lj1g0009053, Lj1g0010272, Lj1g0010928, Lj1g0012511, Lj1g0013988, Lj1g0015452, Lj1g0015678, Lj1g0016011, Lj1g0017307, Lj1g0019953, Lj1g0020246, Lj1g0020535, Lj1g0021791,
Lj1g0023850, Lj1g0024875, Lj1g0025215, Lj1g0025249, Lj1g0026641, Lj1g0026866, Lj1g0028168, Lj1g0028218, Lj2g0000543, Lj2g0000676, Lj2g0001426, Lj2g0001652, Lj2g0003835, Lj2g0004370, Lj2g0004504, Lj2g0005803, Lj2g0006004, Lj2g0007293, Lj2g0010217, Lj2g0011480, Lj2g0012712, Lj2g0012816, Lj2g0014303, Lj2g0014581, Lj2g0017752,
Lj2g0019819, Lj2g0020855, Lj2g0020948, Lj2g0021731, Lj2g0021858, Lj2g0024470, Lj2g0024900, Lj2g0026476, Lj2g0027029, Lj3g0000116, Lj3g0000711, Lj3g0003407, Lj3g0004186, Lj3g0004196, Lj3g0005160, Lj3g0005335, Lj3g0006029, Lj3g0006042, Lj3g0006427, Lj3g0007685, Lj3g0008103, Lj3g0009431, Lj3g0009465, Lj3g0009534, Lj3g0009658,
Lj3g0010879, Lj3g0011539, Lj3g0016209, Lj3g0016403, Lj3g0017147, Lj3g0017810, Lj3g0019222, Lj3g0020211, Lj3g0020375, Lj3g0020507, Lj3g0020685, Lj3g0021186, Lj3g0021229, Lj3g0021505, Lj3g0024170, Lj3g0026090, Lj3g0026659, Lj3g0027898, Lj4g0001919, Lj4g0003560, Lj4g0004856, Lj4g0005725, Lj4g0008668, Lj4g0013634, Lj4g0017281,
Lj4g0018083, Lj4g0021009, Lj4g0021182, Lj4g0021197, Lj4g0022199, Lj4g0022819, Lj4g0024348, Lj4g0026628, Lj4g0027038, Lj4g0027078, Lj5g0001096, Lj5g0004365, Lj5g0005062, Lj5g0005384, Lj5g0008082, Lj5g0008514, Lj5g0011677, Lj5g0013827, Lj5g0015435, Lj5g0020279, Lj5g0022276, Lj5g0022284, Lj5g0023150, Lj5g0023438, Lj5g0024669,
Lj6g0004229, Lj6g0015925, Lj6g0017651, Lj6g0021655, Lj6g0027135, Lj6g0027539, LjContig00102g0027968, LjContig00141g0000865, LjContig00222g0016282, LjContig00312_ERROPOS870357g0024334, LjContig00357g0008261, LjContig00357g0018485

Pectin (199):
Lj1g0007479, Lj1g0022352, Lj2g0024214, Lj6g0003420, Lj1g0022368, Lj1g0022006, Lj4g0014832, Lj1g0019478, Lj5g0011832, Lj1g0012386, Lj1g0003127, Lj1g0012607, Lj4g0022708, Lj3g0019456, Lj3g0002488, Lj3g0011131, Lj2g0005717, Lj2g0007710, Lj4g0014546, Lj4g0022863, Lj2g0026087, Lj4g0013916, Lj2g0024816, Lj1g0018319, Lj4g0025841,
Lj2g0024183, Lj6g0005949, Lj3g0022530, Lj1g0016944, Lj4g0017518, Lj1g0020905, Lj6g0017566, Lj3g0004111, Lj6g0017304, Lj6g0024781, Lj1g0005749, Lj1g0016163, Lj1g0014183, Lj4g0000336, Lj3g0022833, Lj4g0016335, Lj3g0011147, Lj4g0009780, Lj4g0000959, Lj5g0002060, Lj1g0007914, Lj4g0002535, Lj2g0004378, Lj5g0022130, Lj2g0026318,
Lj1g0016526, Lj3g0010439, Lj4g0025195, Lj1g0010950, Lj2g0010444, Lj1g0025891, Lj4g0013771, Lj3g0002615, Lj3g0010343, Lj1g0003432, Lj2g0002140, Lj6g0013184, Lj4g0009591, Lj3g0010042, Lj5g0006661, Lj2g0024757, Lj3g0021740, Lj6g0011290, Lj2g0009619, Lj5g0016119, Lj1g0010033, Lj5g0018266, Lj4g0013580, Lj1g0001513, Lj1g0005834,
LjContig00049g0010271, Lj6g0021992, Lj2g0028055, Lj1g0006206, Lj3g0024276, Lj1g0001962, Lj1g0005279, Lj6g0001683, Lj1g0022079, Lj6g0008425, Lj5g0014624, Lj4g0003810, Lj1g0010832, Lj5g0015599, Lj1g0010155, Lj5g0022038, Lj6g0013564, Lj2g0011913, Lj3g0023271, Lj4g0001429, Lj1g0010318, Lj4g0002695, Lj1g0014065, Lj3g0026034, Lj1g0003074,
Lj4g0009445, Lj2g0007793, Lj1g0008231, Lj5g0016257, Lj4g0002649, Lj3g0005774, Lj5g0018772, Lj1g0022092, Lj3g0026078, Lj1g0002077, Lj1g0024532, Lj6g0015894, Lj6g0012467, Lj4g0019355, Lj6g0023589, Lj4g0006689, Lj6g0023035, Lj1g0014919, Lj1g0003561, Lj4g0013136, Lj1g0026802, Lj1g0024740, Lj5g0006452, Lj2g0021749, Lj6g0025784,
Lj1g0000486, Lj4g0004604, Lj2g0015222, Lj4g0025551, Lj4g0015533, Lj1g0008492, Lj1g0011085, Lj1g0028038, Lj6g0004570, Lj4g0005471, Lj5g0013693, Lj5g0013950, Lj1g0022525, Lj3g0001189, Lj4g0016245, Lj1g0023908, Lj3g0019042, Lj6g0025138, Lj6g0011914, Lj1g0007554, Lj6g0000453, Lj1g0025586, Lj2g0008437, Lj4g0000590, Lj5g0015478,
Lj6g0016820, Lj1g0015444, Lj3g0013922, Lj3g0022222, Lj5g0002768, Lj3g0026961, Lj4g0010525, Lj2g0001926, Lj3g0015526, Lj3g0001559, Lj3g0021960, Lj2g0028051, Lj6g0011932, Lj2g0025894, Lj3g0006006, Lj1g0009793, Lj3g0027598, Lj6g0005879, Lj4g0007664, Lj2g0002012, Lj5g0026734, Lj2g0018230, Lj1g0010724, Lj1g0018759, Lj3g0012240,
Lj5g0009755, Lj5g0000268, Lj2g0006798, Lj1g0025225, Lj5g0019539, Lj5g0013217, Lj6g0022734, Lj2g0026499, Lj1g0019682, LjContig00081g0009695, Lj3g0005821, Lj2g0008061, Lj2g0001368, Lj3g0013472, Lj4g0026455, Lj1g0007959, Lj4g0009088, Lj4g0005805, Lj1g0013873, Lj1g0002477, Lj6g0006270, Lj4g0000076, Lj5g0014448, Lj1g0014098

Proteins (107):
Lj1g0000129, Lj1g0002972, Lj1g0005188, Lj1g0006507, Lj1g0008784, Lj1g0009633, Lj1g0009936, Lj1g0010187, Lj1g0014024, Lj1g0015256, Lj1g0017109, Lj1g0018533, Lj1g0020993, Lj1g0022049, Lj1g0023131, Lj1g0024879, Lj1g0026837, Lj1g0028082, Lj2g0002455, Lj2g0004183, Lj2g0006195, Lj2g0006888, Lj2g0009169, Lj2g0011537, Lj2g0011897,
Lj2g0016129, Lj2g0016742, Lj2g0022810, Lj2g0024305, Lj2g0025909, Lj3g0000353, Lj3g0001205, Lj3g0002423, Lj3g0003821, Lj3g0005448, Lj3g0005476, Lj3g0005679, Lj3g0006367, Lj3g0006826, Lj3g0010285, Lj3g0011005, Lj3g0012029, Lj3g0013166, Lj3g0013574, Lj3g0013633, Lj3g0014225, Lj3g0018731, Lj3g0018834, Lj3g0018839, Lj3g0019329,
Lj3g0020982, Lj3g0021116, Lj3g0022175, Lj3g0022869, Lj3g0023498, Lj3g0025685, Lj4g0000081, Lj4g0001993, Lj4g0003016, Lj4g0003200, Lj4g0006140, Lj4g0008068, Lj4g0008744, Lj4g0009975, Lj4g0012044, Lj4g0012530, Lj4g0015159, Lj4g0019106, Lj4g0020613, Lj4g0021000, Lj4g0024065, Lj4g0025372, Lj4g0026729, Lj5g0000071, Lj5g0010248,
Lj5g0011236, Lj5g0014462, Lj5g0014480, Lj5g0016314, Lj5g0016972, Lj5g0017437, Lj5g0017764, Lj5g0018160, Lj5g0024116, Lj5g0025398, Lj5g0026294, Lj5g0027666, Lj6g0000956, Lj6g0005829, Lj6g0007135, Lj6g0009655, Lj6g0009910, Lj6g0012231, Lj6g0015554, Lj6g0016344, Lj6g0020753, Lj6g0021468, Lj6g0025582, Lj6g0026836, LjContig00081g0010744,
LjContig00081g0023258, LjContig00141g0009520, LjContig00141g0010825, LjContig00141g0025162, LjContig00222g0014538, LjContig00312_ERROPOS870357g0024732, LjContig00389g0004887

Hydroxycinnamic acids (4):
Lj4g0018178, Lj2g0018538, Lj4g0018479, Lj2g0013785

Lignin (42):
Lj1g0009282, Lj1g0013047, Lj1g0019248, Lj1g0019533, Lj1g0022939, Lj1g0025476, Lj1g0025967, Lj1g0026014, Lj2g0003885, Lj2g0011448, Lj2g0016465, Lj2g0017070, Lj2g0024382, Lj3g0000496, Lj3g0007327, Lj3g0008747, Lj3g0017736, Lj3g0018272, Lj3g0021424, Lj3g0025533, Lj4g0000806, Lj4g0002044, Lj4g0003266, Lj4g0007292, Lj4g0007745,
Lj4g0009595, Lj4g0013135, Lj4g0013177, Lj4g0013466, Lj4g0017013, Lj4g0017316, Lj4g0022444, Lj5g0002340, Lj5g0018956, Lj5g0027976, Lj6g0003976, Lj6g0004839, Lj6g0023175, Lj6g0026203, LjContig00066g0019625, LjContig00155g0007885, LjContig00357g0026830

Callose (20):
Lj6g0026315, Lj5g0005627, Lj1g0003834, Lj3g0012053, Lj4g0016307, Lj1g0014162, Lj6g0023070, LjContig00141g0010134, Lj4g0022892, Lj3g0013968, Lj4g0008773, Lj6g0000597, Lj6g0006285, Lj1g0018555, Lj6g0022435, Lj2g0002195, Lj3g0009815, Lj5g0013786, Lj4g0007432, Lj3g0018769

Sporopollenin (15):
Lj1g0002578, Lj1g0012647, Lj1g0017240, Lj2g0004740, Lj2g0011701, Lj3g0000962, Lj3g0001076, Lj3g0005992, Lj3g0014893, Lj3g0022322, Lj5g0014129, Lj6g0002997, Lj6g0009514, Lj6g0025425, LjContig00081g0009877

Cutin and suberin (59):
Lj1g0000338, Lj1g0003611, Lj1g0005151, Lj1g0006776, Lj1g0009233, Lj1g0010170, Lj1g0011639, Lj1g0011864, Lj1g0011889, Lj1g0012774, Lj1g0013132, Lj1g0019263, Lj1g0021174, Lj1g0021645, Lj1g0026584, Lj2g0009174, Lj2g0012271, Lj2g0019525, Lj2g0021744, Lj2g0022288, Lj3g0001386, Lj3g0002574, Lj3g0004579, Lj3g0004607, Lj3g0005964,
Lj3g0006601, Lj3g0007686, Lj3g0010071, Lj3g0010236, Lj3g0010571, Lj3g0010782, Lj3g0013129, Lj3g0017924, Lj3g0018213, Lj3g0023383, Lj3g0023556, Lj3g0023879, Lj3g0025257, Lj3g0026603, Lj3g0027974, Lj4g0004606, Lj4g0005067, Lj4g0014092, Lj4g0017725, Lj4g0018685, Lj4g0025140, Lj4g0028054, Lj5g0000055, Lj5g0009770, Lj5g0016606,
Lj5g0021372, Lj5g0025187, Lj6g0011688, Lj6g0016166, Lj6g0016705, LjContig00047_ERROPOS266959g0001517, LjContig00141g0009853, LjContig00155g0025446, LjContig00485g0020163

MapMan bin: Cell wall organisation
Identifier: 21
Child terms with annotated genes: Cell wall organisation > cellulose (61); Cell wall organisation > Casparian strip formation (13); Cell wall organisation > hemicellulose (137); Cell wall organisation > pectin (199); Cell wall organisation > cell wall proteins (107); Cell wall organisation > cell wall hydroxycinnamic acids (4); Cell wall organisation > lignin (42); Cell wall organisation > callose (20); Cell wall organisation > sporopollenin (15); Cell wall organisation > cutin and suberin (59)
